Valine, leucine and isoleucine biosynthesis - Eucalyptus grandis (rose gum)
KEGG pathway egr00290
Organism: Eucalyptus grandis (rose gum) (Eukaryotes > Plants > Eudicots > Myrtle family)
The steps and any description are KEGG's general ones. This genome's genes are matched to them by orthology.
Class: Metabolism > Amino acid metabolism

Leucine biosynthesis, 2-oxoisovalerate => 2-oxoisocaproate (module M00432, complete in this genome)
(1) 3-Methyl-2-oxobutanoic acid + Acetyl-CoA => alpha-Isopropylmalate. alpha-Isopropylmalate + CoA <=> Acetyl-CoA + 3-Methyl-2-oxobutanoic acid + H2O (R01213, EC 2.3.3.13). Catalysed by 2-isopropylmalate synthase: 104451573, 104451563, 104430123.
(2) alpha-Isopropylmalate <=> (2R,3S)-3-Isopropylmalate. alpha-Isopropylmalate <=> 2-Isopropylmaleate + H2O (R03968, EC 4.2.1.33). Catalysed by 3-isopropylmalate/(R)-2-methylmalate dehydratase large subunit: 104414420; 3-isopropylmalate/(R)-2-methylmalate dehydratase small subunit: 104437725. Then: (2R,3S)-3-Isopropylmalate <=> 2-Isopropylmaleate + H2O (R04001, EC 4.2.1.33). Catalysed by 3-isopropylmalate/(R)-2-methylmalate dehydratase large subunit: 104414420; 3-isopropylmalate/(R)-2-methylmalate dehydratase small subunit: 104437725.
(3) (2R,3S)-3-Isopropylmalate => 4-Methyl-2-oxopentanoate. (2R,3S)-3-Isopropylmalate + NAD+ <=> (2S)-2-Isopropyl-3-oxosuccinate + NADH + H+ (R04426, EC 1.1.1.85). Catalysed by 3-isopropylmalate dehydrogenase: 104450608. Then: 4-Methyl-2-oxopentanoate + CO2 <=> (2S)-2-Isopropyl-3-oxosuccinate (R01652). Non-enzymatic.

Valine/isoleucine biosynthesis, pyruvate => valine / 2-oxobutanoate => isoleucine (module M00019, partly present)
(1) Pyruvate => (S)-2-Acetolactate. (S)-2-Acetolactate + CO2 <=> 2 Pyruvate (R00226, EC 2.2.1.6). Catalysed by acetolactate synthase I/II/III large subunit: 104434221, 104416854, 104426156; acetolactate synthase I/III small subunit: 104457191, 104428082.
(2) (S)-2-Acetolactate <=> 3-Hydroxy-3-methyl-2-oxobutanoic acid (R05071, EC 1.1.1.86). Catalysed by ketol-acid reductoisomerase: 104424989.
(3) 3-Hydroxy-3-methyl-2-oxobutanoic acid <=> (R)-2,3-Dihydroxy-3-methylbutanoate. (R)-2,3-Dihydroxy-3-methylbutanoate + NADP+ <=> 3-Hydroxy-3-methyl-2-oxobutanoic acid + NADPH + H+ (R04440, EC 1.1.1.86). Catalysed by ketol-acid reductoisomerase: 104424989.
* Alternative to steps 2-3: (S)-2-Acetolactate => (R)-2,3-Dihydroxy-3-methylbutanoate. (R)-2,3-Dihydroxy-3-methylbutanoate + NADP+ <=> (S)-2-Acetolactate + NADPH + H+ (R04439, EC 1.1.1.86). Catalysed by ketol-acid reductoisomerase: 104424989.
(4) (R)-2,3-Dihydroxy-3-methylbutanoate => 3-Methyl-2-oxobutanoic acid. Reaction R04441. No gene is listed for this step.
(5) 3-Methyl-2-oxobutanoic acid => L-Valine. L-Valine + 2-Oxoglutarate <=> 3-Methyl-2-oxobutanoic acid + L-Glutamate (R01214, EC 2.6.1.42). Catalysed by branched-chain amino acid aminotransferase: 104447807, 104418416, 104419810.
(6) New starting compound: 2-Oxobutanoate => (S)-2-Aceto-2-hydroxybutanoate. Pyruvate + 2-Oxobutanoate <=> (S)-2-Aceto-2-hydroxybutanoate + CO2 (R08648, EC 2.2.1.6). Catalysed by acetolactate synthase I/II/III large subunit: 104434221, 104416854, 104426156; acetolactate synthase I/III small subunit: 104457191, 104428082.
(7) (S)-2-Aceto-2-hydroxybutanoate <=> (R)-3-Hydroxy-3-methyl-2-oxopentanoate (R05069, EC 1.1.1.86). Catalysed by ketol-acid reductoisomerase: 104424989.
(8) (R)-3-Hydroxy-3-methyl-2-oxopentanoate <=> (R)-2,3-Dihydroxy-3-methylpentanoate. (R)-2,3-Dihydroxy-3-methylpentanoate + NADP+ <=> (R)-3-Hydroxy-3-methyl-2-oxopentanoate + NADPH + H+ (R05068, EC 1.1.1.86). Catalysed by ketol-acid reductoisomerase: 104424989.
(9) (R)-2,3-Dihydroxy-3-methylpentanoate => (S)-3-Methyl-2-oxopentanoic acid. Reaction R05070. No gene is listed for this step.
(10) (S)-3-Methyl-2-oxopentanoic acid => L-Isoleucine. L-Isoleucine + 2-Oxoglutarate <=> (S)-3-Methyl-2-oxopentanoic acid + L-Glutamate (R02199, EC 2.6.1.42). Catalysed by branched-chain amino acid aminotransferase: 104447807, 104418416, 104419810.

Isoleucine biosynthesis, pyruvate => 2-oxobutanoate (module M00535, partly present)
(1) Pyruvate => (R)-2-Methylmalate. Reaction R07399. No gene is listed for this step.
(2) (R)-2-Methylmalate => 2-Methylmaleate. (R)-2-Methylmalate <=> 2-Methylmaleate + H2O (R03896, EC 4.2.1.35). Catalysed by 3-isopropylmalate/(R)-2-methylmalate dehydratase large subunit: 104414420; 3-isopropylmalate/(R)-2-methylmalate dehydratase small subunit: 104437725.
(3) 2-Methylmaleate => D-erythro-3-Methylmalate. 2-Methylmaleate + H2O <=> D-erythro-3-Methylmalate (R03898, EC 4.2.1.35). Catalysed by 3-isopropylmalate/(R)-2-methylmalate dehydratase large subunit: 104414420; 3-isopropylmalate/(R)-2-methylmalate dehydratase small subunit: 104437725.
(4) D-erythro-3-Methylmalate => 2-Oxobutanoate. 2-Oxobutanoate + CO2 + NADH + H+ <=> D-erythro-3-Methylmalate + NAD+ (R00994, EC 1.1.1.85). Catalysed by 3-isopropylmalate dehydrogenase: 104450608.

Further reactions
* L-Threonine => 2-Oxobutanoate. L-Threonine <=> 2-Oxobutanoate + Ammonia (R00996, EC 4.3.1.19). Catalysed by threonine dehydratase: 104456072.
* L-Leucine <=> 4-Methyl-2-oxopentanoate. L-Leucine + 2-Oxoglutarate <=> 4-Methyl-2-oxopentanoate + L-Glutamate (R01090, EC 2.6.1.42). Catalysed by branched-chain amino acid aminotransferase: 104447807, 104418416, 104419810.

Modules complete in this genome
* Leucine biosynthesis, 2-oxoisovalerate => 2-oxoisocaproate (M00432)
